One subsystem of EMBL GEMs Jiangella gansuensis DSM 44835, a genome-scale metabolic model of Jiangella gansuensis DSM 44835: 6 reactions and 4 genes.
The model file names no subsystems; reactions are grouped by the subsystem or pathway that their identifiers have in BiGG, VMH, KEGG or MetaCyc, so a group may be only a fragment of its pathway.

reaction | equation | compartment | EC | gene rule | PMID
Acyl Carrier Protein Synthase | Coenzyme A + H2O → 2 H+ + Pantetheine 4'-phosphate + Adenosine 3',5'-bisphosphate | cytosol | 3.6.1.- | WP_051425550.1 | -
Hydroxymethylpyrimidine kinase (CTP) | 4-Amino-5-hydroxymethyl-2-methylpyrimidine + CTP → 4-Amino-2-methyl-5-phosphomethylpyrimidine + CDP + H+ | cytosol | - | WP_026875429.1 | -
Hydroxymethylpyrimidine kinase (UTP) | 4-Amino-5-hydroxymethyl-2-methylpyrimidine + UTP → 4-Amino-2-methyl-5-phosphomethylpyrimidine + H+ + UDP | cytosol | - | WP_026875429.1 | -
Hydroxymethylpyrimidine kinase (GTP) | 4-Amino-5-hydroxymethyl-2-methylpyrimidine + GTP → 4-Amino-2-methyl-5-phosphomethylpyrimidine + GDP + H+ | cytosol | - | WP_026875429.1 | -
2C-methyl-D-erythritol 2,4 cyclodiphosphate dehydratase | 2-C-methyl-D-erythritol 2,4-cyclodiphosphate + H+ + Ferredoxin (reduced form 4:2) → 1-hydroxy-2-methyl-2-(E)-butenyl 4-diphosphate + H2O + Ferredoxin (oxidized form 4:2) | cytosol | - | WP_026875543.1 | -
Phosphopantothenate-cysteine ligase | D-4'-Phosphopantothenate + CTP + L-Cysteine → N-((R)-4-Phosphopantothenoyl)-L-cysteine + CDP + H+ + Phosphate | cytosol | 6.3.2.5 | WP_026875883.1 | -

Genes: WP_051425550.1, WP_026875429.1, WP_026875543.1, WP_026875883.1

Subsystem: Vitamins and Cofactor Biosynthesis